Ribosome biogenesis in eukaryotes - Fulmarus glacialis (Northern fulmar)
KEGG pathway fga03008
Organism: Fulmarus glacialis (Northern fulmar) (Eukaryotes > Animals > Birds > other Neoaves)
Derived from the reference map by orthology, which does not show that the pathway is active here.
Class: Genetic Information Processing > Translation

Genes
104080217: casein kinase II subunit alpha [K03097; EC 2.7.11.1]
CSNK2A2 (104083257): casein kinase II subunit alpha' [K03097; EC 2.7.11.1]
NOL6 (104077195): LOW QUALITY PROTEIN: nucleolar protein 6 [K14544]
RRP7A (104070997): ribosomal RNA-processing protein 7 homolog A [K14545]
WDR43 (104080914): WD repeat-containing protein 43 [K14546]
UTP15 (104069393): U3 small nucleolar RNA-associated protein 15 homolog [K14549]
HEATR1 (104080957): HEAT repeat-containing protein 1 [K14550]
WDR75 (104080416): WD repeat-containing protein 75 [K14552]
UTP18 (104082711): U3 small nucleolar RNA-associated protein 18 homolog [K14553]
TBL3 (104070035): transducin beta-like protein 3 [K14555]
WDR3 (104078130): WD repeat-containing protein 3 [K14556]
UTP6 (104069662): U3 small nucleolar RNA-associated protein 6 homolog [K14557]
104069260: periodic tryptophan protein 2 homolog [K14558]
MPHOSPH10 (104069750): U3 small nucleolar ribonucleoprotein protein MPP10 [K14559]
TCOF1 (104078685): treacle protein [K14562]
NOP58 (104074933): nucleolar protein 58 [K14565]
SNU13 (104071721): NHP2-like protein 1 [K12845]
GAR1 (104075496): H/ACA ribonucleoprotein complex subunit 1 [K11128]
FCF1 (104071268): rRNA-processing protein FCF1 homolog [K14566]
104077488: U3 small nucleolar RNA-associated protein 14 homolog A-like [K14567]
DROSHA (104083743): ribonuclease 3 [K03685; EC 3.1.26.3]
EMG1 (104071235): ribosomal RNA small subunit methyltransferase NEP1 [K14568; EC 2.1.1.260]
BMS1 (104075076): ribosome biogenesis protein BMS1 homolog [K14569]
NAT10 (104082475): N-acetyltransferase 10 [K14521; EC 2.3.1.-]
RCL1 (104080658): RNA 3'-terminal phosphate cyclase-like protein [K11108]
POP1 (104075780): ribonucleases P/MRP protein subunit POP1 [K01164; EC 3.1.26.5]
RPP38 (104071939): ribonuclease P protein subunit p38 [K14523; EC 3.1.26.5]
POP4 (104070796): ribonuclease P protein subunit p29 [K03538; EC 3.1.26.5]
104076711: ribonuclease P protein subunit p25-like [K14525; EC 3.1.26.5]
104083190: ribonuclease P protein subunit p25-like protein [K14525; EC 3.1.26.5]
RPP30 (104079071): ribonuclease P protein subunit p30 [K03539; EC 3.1.26.5]
RPP40 (104074492): ribonuclease P protein subunit p40 [K14530; EC 3.1.26.5]
104082603: LOW QUALITY PROTEIN: uncharacterized protein LOC104082603 [K14530; EC 3.1.26.5]
REXO5 (104069800): putative RNA exonuclease NEF-sp [K14570; EC 3.1.-.-]
REXO1 (104076672): RNA exonuclease 1 homolog [K14570; EC 3.1.-.-]
104079550: RNA exonuclease 1 homolog [K14570; EC 3.1.-.-]
REXO2 (104073749): oligoribonuclease, mitochondrial [K13288; EC 3.1.-.-]
104081588: 5'-3' exoribonuclease 1-like [K12618; EC 3.1.13.-]
XRN2 (104070595): 5'-3' exoribonuclease 2 [K12619; EC 3.1.13.-]
104069420: LOW QUALITY PROTEIN: nucleolar GTP-binding protein 1-like [K06943]
GNL2 (104073460): nucleolar GTP-binding protein 2 [K14537]
GNL3 (104069578): guanine nucleotide-binding protein-like 3 [K14538]
NVL (104069701): nuclear valosin-containing protein-like [K14571]
MDN1 (104080729): midasin [K14572]
NOB1 (104081944): RNA-binding protein NOB1 [K11883]
RAN (104071647): GTP-binding nuclear protein Ran [K07936]
XPO1 (104069183): exportin-1 [K14290]
NMD3 (104069245): 60S ribosomal export protein NMD3 [K07562]
104084025: NTF2-related export protein 2 [K14285]
EIF6 (104079743): LOW QUALITY PROTEIN: eukaryotic translation initiation factor 6 [K03264]
SBDS (104072042): ribosome maturation protein SBDS [K14574]
EFL1 (104078979): elongation factor Tu GTP-binding domain-containing protein 1 isoform X1 [K14536; EC 3.6.5.-]
LSG1 (104073280): large subunit GTPase 1 homolog [K14539; EC 3.6.1.-]
AFG2A (104081080): spermatogenesis-associated protein 5 [K14575]
AK6 (104069755): adenylate kinase isoenzyme 6 [K18532; EC 2.7.4.3]
RIOK1 (104080214): serine/threonine-protein kinase RIO1 [K07178; EC 2.7.11.1]
RIOK2 (104078148): serine/threonine-protein kinase RIO2 [K07179; EC 2.7.11.1]
